Pathway: ABC transporters - Actinoalloteichus hoggarensis
KEGG pathway ahg02010
Organism: Actinoalloteichus hoggarensis (Prokaryotes > Bacteria > Actinomycetota > Actinoalloteichus)
Genes are placed on KEGG's reference pathway by orthology. The organism may not use every step.
Class: Environmental Information Processing > Membrane transport

The ATP-binding cassette (ABC) transporters form one of the largest known protein families, and are widespread in bacteria, archaea, and eukaryotes. They couple ATP hydrolysis to active transport of a wide variety of substrates such as ions, sugars, lipids, sterols, peptides, proteins, and drugs. The structure of a prokaryotic ABC transporter usually consists of three components; typically two integral membrane proteins each having six transmembrane segments, two peripheral proteins that bind and hydrolyze ATP, and a periplasmic (or lipoprotein) substrate-binding protein. Many of the genes for the three components form operons as in fact observed in many bacterial and archaeal genomes. On the other hand, in a typical eukaryotic ABC transporter, the membrane spanning protein and the ATP-binding protein are fused, forming a multi-domain protein with the membrane-spanning domain (MSD) and the nucleotide-binding domain (NBD).

## Interactions and regulation (reference wiring, genes placed by orthology)
  Key: -> activation, -| inhibition, => induced expression, =| repressed expression, --- binding, -+- dissociation, ..> indirect effect, -/- lost interaction, ... state change.
  Orthophosphate is linked to the complex of pstB3 + pstA + pstC + pstS3 (relation type not given)
  Lipopolysaccharide is linked to the complex of tagH + AHOG_00705 [wzm] (relation type not given)
  Alkanesulfonate is linked to the complex of cmpC + ssuC4 + tauA (relation type not given)
  Lipo-oligosaccharide is linked to the complex of drrA8 + AHOG_07640 [nodJ]/AHOG_07645 [nodJ] (relation type not given)
  Spermidine/Putrescine is linked to the complex of potA2 + potB + ydcV + potF (relation type not given)
  Thiamine is linked to the complex of potA1 + cysW + thiB (relation type not given)
  Fe3+ is linked to the complex of potA3 + ydcU + futA1 (relation type not given)
  Molybdate is linked to the complex of cysA1 + modB + modA (relation type not given)
  L-Glutamate is linked to the complex of glnQ1 + glnP + glnM + glnH1 (relation type not given)
  Ciprofloxacin/Norfloxacin/Moxifloxacin is linked to the complex of AHOG_20100 [fluoroquinolone transport system ATP-binding protein] + AHOG_20095 [fluoroquinolone transport system permease protein] + AHOG_20090 [fluoroquinolone transport system permease protein] (relation type not given)
  Maltose/Maltodextrin is linked to sugC/ugpC2/ugpC1 (relation type not given)
  Betaine/Choline/L-Proline is linked to the complex of opuCA1/opuCA2 + opuCB1 group (opuCB1, opuBB, opuCB2, opuCD) + osmF1/osmF2 (relation type not given)
  Galactose oligosaccharide/Cyclomaltodextrin/Maltodextrin is linked to the complex of sugC/ugpC2/ugpC1 + ycjP1 + malF + cycB1 (relation type not given)
  L-Valine/L-Leucine/L-Isoleucine is linked to the complex of livF2/livF1 + lptB1/lptB2 + AHOG_12740 [livM]/AHOG_09950 [livM] + livH1/livH2 + livK (relation type not given)
  Melibiose/Raffinose/Isomaltotriose is linked to sugC/ugpC2/ugpC1 (relation type not given)
  Mannitol/D-Sorbitol is linked to the complex of sugC/ugpC2/ugpC1 + ycjP4 + sugA5 + msmE2 (relation type not given)
  D-Methionine is linked to the complex of metN + metP + metQ (relation type not given)
  Sucrose/Maltose/alpha,alpha-Trehalose is linked to the complex of AHOG_07680 [aglE] + sugC/ugpC2/ugpC1 + sugA2 (relation type not given)
  Aldotetraouronic acid is linked to the complex of araQ2 + yteP + lipO (relation type not given)
  alpha,alpha-Trehalose/Maltose is linked to the complex of sugB1 + sugA1 + lpqY (relation type not given)
  Glutathione is linked to the complex of oppD3 + oppC1 + dppB2 + appA1 (relation type not given)
  Cellobiose is linked to the complex of sugC/ugpC2/ugpC1 + lacG/araQ4 + lacF2/lacF4 + araN1/AHOG_06525 [cebE] (relation type not given)
  alpha-1,5-L-Arabinobiose/alpha-1,5-L-Arabinotriose/alpha-1,5-L-Arabinotetraose is linked to the complex of sugC/ugpC2/ugpC1 + araQ5 + araP3 + araN2 (relation type not given)
  Chitobiose is linked to the complex of ycjP2 + ycjO + mdxE + sugC/ugpC2/ugpC1 (relation type not given)
  Xylobiose is linked to the complex of ycjP3 + araP2 + msmE1 (relation type not given)
  Coelichelin/Fe-enterobactin is linked to the complex of yfiY1 group (yfiY1, yfiY2, yfiY4, yfiY3) + yfiZ1 group (yfiZ1, fepD1, fepD2, yfiZ2) + yusV3/yusV4 + yfhA1 group (yfhA1, fepG1, fepG2, yfhA2) (relation type not given)
  Fe(III)hydroxamate is linked to the complex of fhuD + fhuB + yusV1 (relation type not given)
  D-Glucose/D-Mannose is linked to sugC/ugpC2/ugpC1 (relation type not given)
  Adenosine/Inosine/Uridine is linked to the complex of tmpC2/tmpC1 + AHOG_12840 [nupC]/AHOG_25335 [nupC] + rbsA2/lsrA + AHOG_12845 [nupB]/AHOG_25340 [nupB] (relation type not given)
  Zinc cation/Manganese/Fe2+ is linked to the complex of yusV2 + mntB2 + mntB1 + troA1 (relation type not given)
  D-Xylose is linked to the complex of mglA1 + xylH + xylF1 (relation type not given)
  AI-2/D-Ribose/D-Xylose is linked to the complex of araG2 group (araG2, rbsA1, araG1, mglA3) + rbsC5 group (rbsC5, rbsC3, rbsC6, rbsC4, rbsC1) + rbsB2 group (rbsB2, alsB, rbsB1, rbsB3) (relation type not given)
  D-Galactofuranose is linked to the complex of ytfQ + rbsA3 + ytfT/yjfF (relation type not given)
  Biotin is linked to bioY (relation type not given)
  D-Rhamnose is linked to the complex of rbsA4 + lsrD + lsrC + lsrB (relation type not given)
  Biotin is linked to the complex of ecfT + bioY (relation type not given)
  sn-Glycerol 3-phosphate is linked to ugpB (relation type not given)

## Genes
  tauA (AHOG_22555): Taurine-binding periplasmic protein precursor [K15553]
  ssuC4 (AHOG_22565): Putative aliphatic sulfonates transport permease protein SsuC [K15554]
  cmpC (AHOG_22560): Bicarbonate transport ATP-binding protein CmpC [K15555; EC 7.6.2.14]
  modA (AHOG_07495): Molybdate-binding periplasmic protein precursor [K02020]
  modB (AHOG_07500): Molybdenum transport system permease protein ModB [K02018]
  cysA1 (AHOG_07505): Sulfate/thiosulfate import ATP-binding protein CysA [K02017; EC 7.3.2.5]
  futA1 (AHOG_24810): Iron uptake protein A1 precursor [K02012]
  ydcU (AHOG_24815): Inner membrane ABC transporter permease protein YdcU [K02011]
  potA3 (AHOG_24820): Spermidine/putrescine import ATP-binding protein PotA [K02010; EC 7.2.2.7]
  thiB (AHOG_04155): Thiamine-binding periplasmic protein precursor [K02064]
  cysW (AHOG_04160): Sulfate transport system permease protein CysW [K02063]
  potA1 (AHOG_04165): Spermidine/putrescine import ATP-binding protein PotA [K02062; EC 7.6.2.15]
  potF (AHOG_08465): Putrescine-binding periplasmic protein precursor [K11069]
  ydcV (AHOG_08475): Inner membrane ABC transporter permease protein YdcV [K11070]
  potB (AHOG_08470): Spermidine/putrescine transport system permease protein PotB [K11071]
  potA2 (AHOG_08460): Spermidine/putrescine import ATP-binding protein PotA [K11072; EC 7.6.2.11]
  osmF1 (AHOG_00280): Putative osmoprotectant uptake system substrate-binding protein OsmF precursor [K05845]
  osmF2 (AHOG_24270): Putative osmoprotectant uptake system substrate-binding protein OsmF precursor [K05845]
  opuCB1 (AHOG_00265): Glycine betaine/carnitine/choline transport system permease protein OpuCB [K05846]
  opuBB (AHOG_00275): Choline transport system permease protein OpuBB [K05846]
  opuCB2 (AHOG_24275): Glycine betaine/carnitine/choline transport system permease protein OpuCB [K05846]
  opuCD (AHOG_24280): Glycine betaine/carnitine/choline transport system permease protein OpuCD [K05846]
  opuCA1 (AHOG_00270): Carnitine transport ATP-binding protein OpuCA [K05847; EC 7.6.2.9]
  opuCA2 (AHOG_24285): Carnitine transport ATP-binding protein OpuCA [K05847; EC 7.6.2.9]
  sugC (AHOG_04490): Trehalose import ATP-binding protein SugC [K10112; EC 7.5.2.-]
  ugpC2 (AHOG_21430): sn-glycerol-3-phosphate import ATP-binding protein UgpC [K10112; EC 7.5.2.-]
  ugpC1 (AHOG_01730): sn-glycerol-3-phosphate import ATP-binding protein UgpC [K10112; EC 7.5.2.-]
  cycB1 (AHOG_01745): Cyclodextrin-binding protein precursor [K15770]
  malF (AHOG_01740): Maltose transport system permease protein MalF [K15771]
  ycjP1 (AHOG_01735): Inner membrane ABC transporter permease protein YcjP [K15772]
  msmE2 (AHOG_20815): Multiple sugar-binding protein precursor [K10227]
  sugA5 (AHOG_20820): Trehalose transport system permease protein SugA [K10228]
  ycjP4 (AHOG_20825): Inner membrane ABC transporter permease protein YcjP [K10229]
  AHOG_07680: Bacterial extracellular solute-binding protein [K10232]
  sugA2 (AHOG_07685): Trehalose transport system permease protein SugA [K10233, K10234]
  lipO (AHOG_07045): Lipoprotein LipO precursor [K17318]
  yteP (AHOG_07050): putative multiple-sugar transport system permease YteP [K17319]
  araQ2 (AHOG_07055): L-arabinose transport system permease protein AraQ [K17320]
  lpqY (AHOG_04475): Trehalose-binding lipoprotein LpqY precursor [K10236]
  sugA1 (AHOG_04480): Trehalose transport system permease protein SugA [K10237]
  sugB1 (AHOG_04485): Trehalose transport system permease protein SugB [K10238]
  AHOG_06525: Bacterial extracellular solute-binding protein [K10240]
  araN1 (AHOG_18605): putative arabinose-binding protein precursor [K10240]
  lacF2 (AHOG_06530): Lactose transport system permease protein LacF [K10241]
  lacF4 (AHOG_18600): Lactose transport system permease protein LacF [K10241]
  lacG (AHOG_06535): Lactose transport system permease protein LacG [K10242]
  araQ4 (AHOG_18595): L-arabinose transport system permease protein AraQ [K10242]
  mdxE (AHOG_01940): Maltodextrin-binding protein MdxE precursor [K17329]
  ycjO (AHOG_01945): Inner membrane ABC transporter permease protein YcjO [K17330]
  ycjP2 (AHOG_01950): Inner membrane ABC transporter permease protein YcjP [K17331]
  araN2 (AHOG_20330): putative arabinose-binding protein precursor [K17234]
  araP3 (AHOG_20335): L-arabinose transport system permease protein AraP [K17235]
  araQ5 (AHOG_20340): L-arabinose transport system permease protein AraQ [K17236]
  msmE1 (AHOG_16890): Multiple sugar-binding protein precursor [K17326]
  araP2 (AHOG_16885): L-arabinose transport system permease protein AraP [K17327]
  ycjP3 (AHOG_16880): Inner membrane ABC transporter permease protein YcjP [K17328]
  yphF (AHOG_12595): ABC transporter periplasmic-binding protein YphF precursor [K23545]
  rbsC2 (AHOG_12605): Ribose transport system permease protein RbsC [K23546]
  mglA2 (AHOG_12600): Galactose/methyl galactoside import ATP-binding protein MglA [K23547]
  tmpC2 (AHOG_25350): Membrane lipoprotein TmpC precursor [K07335]
  tmpC1 (AHOG_12855): Membrane lipoprotein TmpC precursor [K07335]
  AHOG_12845: Branched-chain amino acid transport system / permease component [K23535]
  AHOG_25340: Branched-chain amino acid transport system / permease component [K23535]
  AHOG_12840: Branched-chain amino acid transport system / permease component [K23536]
  AHOG_25335: Branched-chain amino acid transport system / permease component [K23536]
  rbsA2 (AHOG_12850): Ribose import ATP-binding protein RbsA [K23537]
  lsrA (AHOG_25345): Autoinducer 2 import ATP-binding protein LsrA [K23537]
  rbsB2 (AHOG_25005): D-ribose-binding periplasmic protein precursor [K10439]
  alsB (AHOG_00980): D-allose-binding periplasmic protein precursor [K10439]
  rbsB1 (AHOG_18455): D-ribose-binding periplasmic protein precursor [K10439]
  rbsB3 (AHOG_27845): D-ribose-binding periplasmic protein precursor [K10439]
  rbsC5 (AHOG_25010): Ribose transport system permease protein RbsC [K10440]
  rbsC3 (AHOG_18460): Ribose transport system permease protein RbsC [K10440]
  rbsC6 (AHOG_27850): Ribose transport system permease protein RbsC [K10440]
  rbsC4 (AHOG_18465): Ribose transport system permease protein RbsC [K10440]
  rbsC1 (AHOG_00970): Ribose transport system permease protein RbsC [K10440]
  araG2 (AHOG_25015): Arabinose import ATP-binding protein AraG [K10441; EC 7.5.2.7]
  rbsA1 (AHOG_00975): Ribose import ATP-binding protein RbsA [K10441; EC 7.5.2.7]
  araG1 (AHOG_18470): Arabinose import ATP-binding protein AraG [K10441; EC 7.5.2.7]
  mglA3 (AHOG_27855): Galactose/methyl galactoside import ATP-binding protein MglA [K10441; EC 7.5.2.7]
  rbsD (AHOG_27835): D-ribose pyranase [K06726; EC 5.4.99.62]
  ytfQ (AHOG_16280): ABC transporter periplasmic-binding protein YtfQ precursor [K23508]
  ytfT (AHOG_16270): Inner membrane ABC transporter permease protein YtfT [K23509]
  yjfF (AHOG_16265): Inner membrane ABC transporter permease protein YjfF [K23509]
  rbsA3 (AHOG_16275): Ribose import ATP-binding protein RbsA [K10820; EC 7.5.2.9]
  xylF1 (AHOG_07880): D-xylose-binding periplasmic protein precursor [K10543]
  xylH (AHOG_07890): Xylose transport system permease protein XylH [K10544]
  mglA1 (AHOG_07885): Galactose/methyl galactoside import ATP-binding protein MglA [K10545; EC 7.5.2.10]
  lsrB (AHOG_24630): Autoinducer 2-binding protein LsrB precursor [K10559]
  lsrC (AHOG_24640): Autoinducer 2 import system permease protein LsrC [K10560]
  lsrD (AHOG_24635): Autoinducer 2 import system permease protein LsrD [K10561]
  rbsA4 (AHOG_24645): Ribose import ATP-binding protein RbsA [K10562; EC 7.5.2.-]
  ugpB (AHOG_16480): sn-glycerol-3-phosphate-binding periplasmic protein UgpB precursor [K05813]
  pstS3 (AHOG_26880): Phosphate-binding protein PstS 3 precursor [K02040]
  pstC (AHOG_26875): Phosphate transport system permease protein PstC [K02037]
  pstA (AHOG_26870): Phosphate transport system permease protein PstA [K02038]
  pstB3 (AHOG_26865): Phosphate import ATP-binding protein PstB 3 [K02036; EC 7.3.2.1]
  glnH1 (AHOG_08055): ABC transporter glutamine-binding protein GlnH precursor [K10005]
  glnM (AHOG_08050): putative glutamine ABC transporter permease protein GlnM [K10006]
  glnP (AHOG_08045): putative glutamine ABC transporter permease protein GlnP [K10007]
  glnQ1 (AHOG_08060): Glutamine transport ATP-binding protein GlnQ [K10008; EC 7.4.2.1]
  livK (AHOG_09940): Leucine-specific-binding protein precursor [K01999]
  livH1 (AHOG_09945): High-affinity branched-chain amino acid transport system permease protein LivH [K01997]
  livH2 (AHOG_12735): High-affinity branched-chain amino acid transport system permease protein LivH [K01997]
  AHOG_12740: leucine/isoleucine/valine transporter permease subunit [K01998]
  AHOG_09950: leucine/isoleucine/valine transporter permease subunit [K01998]
  lptB1 (AHOG_09955): Lipopolysaccharide export system ATP-binding protein LptB [K01995]
  lptB2 (AHOG_12730): Lipopolysaccharide export system ATP-binding protein LptB [K01995]
  livF2 (AHOG_12725): High-affinity branched-chain amino acid transport ATP-binding protein LivF [K01996]
  livF1 (AHOG_09960): High-affinity branched-chain amino acid transport ATP-binding protein LivF [K01996]
  metQ (AHOG_03415): Methionine-binding lipoprotein MetQ precursor [K02073]
  metP (AHOG_03410): Methionine import system permease protein MetP [K02072]
  metN (AHOG_03405): Methionine import ATP-binding protein MetN [K02071]
  appA1 (AHOG_04225): Oligopeptide-binding protein AppA precursor [K13889]
  dppB2 (AHOG_04230): Dipeptide transport system permease protein DppB [K13890]
  oppC1 (AHOG_04235): Oligopeptide transport system permease protein OppC [K13891]
  oppD3 (AHOG_04240): Oligopeptide transport ATP-binding protein OppD [K13892]
  yfiY1 (AHOG_12510): putative siderophore-binding lipoprotein YfiY precursor [K25286]
  yfiY2 (AHOG_13595): putative siderophore-binding lipoprotein YfiY precursor [K25286]
  yfiY4 (AHOG_18195): putative siderophore-binding lipoprotein YfiY precursor [K25286]
  yfiY3 (AHOG_17560): putative siderophore-binding lipoprotein YfiY precursor [K25286]
  yfiZ1 (AHOG_12515): putative siderophore transport system permease protein YfiZ precursor [K23186]
  fepD1 (AHOG_13590): Ferric enterobactin transport system permease protein FepD [K23186]
  fepD2 (AHOG_17570): Ferric enterobactin transport system permease protein FepD [K23186]
  yfiZ2 (AHOG_18190): putative siderophore transport system permease protein YfiZ precursor [K23186]
  yfhA1 (AHOG_12520): putative siderophore transport system permease protein YfhA [K23187]
  fepG1 (AHOG_13585): Ferric enterobactin transport system permease protein FepG [K23187]
  fepG2 (AHOG_17565): Ferric enterobactin transport system permease protein FepG [K23187]
  yfhA2 (AHOG_18185): putative siderophore transport system permease protein YfhA [K23187]
  yusV3 (AHOG_12525): putative siderophore transport system ATP-binding protein YusV [K23188; EC 7.2.2.17, 7.2.2.-]
  yusV4 (AHOG_13580): putative siderophore transport system ATP-binding protein YusV [K23188; EC 7.2.2.17, 7.2.2.-]
  fhuD (AHOG_09910): Iron(3+)-hydroxamate-binding protein FhuD precursor [K23227]
  fhuB (AHOG_09905): Iron(3+)-hydroxamate import system permease protein FhuB [K23228]
  yusV1 (AHOG_09915): putative siderophore transport system ATP-binding protein YusV [K10829; EC 7.2.2.16]
  troA1 (AHOG_10605): Periplasmic zinc-binding protein TroA precursor [K11707]
  mntB1 (AHOG_10615): Manganese transport system membrane protein MntB [K11708]
  mntB2 (AHOG_10620): Manganese transport system membrane protein MntB [K11709]
  yusV2 (AHOG_10610): putative siderophore transport system ATP-binding protein YusV [K11710; EC 7.2.2.5]
  bioY (AHOG_05900): Biotin transporter BioY [K03523]
  ecfT (AHOG_12365): Energy-coupling factor transporter transmembrane protein EcfT [K16785]
  AHOG_00705: ABC-2 type transporter [K09690]
  tagH (AHOG_00700): Teichoic acids export ATP-binding protein TagH [K09691; EC 7.5.2.14]
  AHOG_07640: ABC-2 type transporter [K09694]
  AHOG_07645: ABC-2 type transporter [K09694]
  drrA8 (AHOG_07635): Daunorubicin/doxorubicin resistance ATP-binding protein DrrA [K09695]
  AHOG_20090: Fluoroquinolones export permease protein [K16905]
  AHOG_20095: Fluoroquinolones export permease protein [K16906]
  AHOG_20100: Fluoroquinolones export ATP-binding protein [K16907; EC 7.6.2.-]
  ftsX (AHOG_04780): Cell division protein FtsX [K09811]
  ftsE (AHOG_04775): Cell division ATP-binding protein FtsE [K09812]
  irtA1 (AHOG_14715): Iron import ATP-binding/permease protein IrtA [K14698; EC 7.-.-.-]
  irtA2 (AHOG_19445): Iron import ATP-binding/permease protein IrtA [K14698; EC 7.-.-.-]
  irtB1 (AHOG_14710): Iron import ATP-binding/permease protein IrtB [K14699; EC 7.-.-.-]
  irtB2 (AHOG_19455): Iron import ATP-binding/permease protein IrtB [K14699; EC 7.-.-.-]
  AHOG_09715: Putative multidrug export ATP-binding/permease protein [K18887]
  AHOG_09710: putative ABC transporter ATP-binding protein [K18888]
  AHOG_21215: putative ABC transporter ATP-binding protein [K16012]
  AHOG_14705: putative ABC transporter ATP-binding protein [K16012]
  msbA (AHOG_21210): Lipid A export ATP-binding/permease protein MsbA [K16013]
  cydD (AHOG_14700): ATP-binding/permease protein CydD [K16013]
  AHOG_00545: putative ABC transporter ATP-binding protein [K16014]
  yjjK2 (AHOG_06295): putative ABC transporter ATP-binding protein YjjK [K18230]

## Compounds on the reference map, across all species
Orthophosphate; L-Glutamate; D-Glucose; Heme; Manganese; Glycine; Zinc cation; L-Alanine; L-Lysine; L-Aspartate; Glutathione; Sulfate; L-Arginine; L-Glutamine; L-Serine; Copper; L-Ornithine; L-Phenylalanine; Urea; Nitrite; Sucrose; sn-Glycerol 3-phosphate; D-Fructose; Oligopeptide; Dipeptide; Choline; Glycerol; Biotin; D-Ribose; L-Leucine; Putrescine; L-Histidine; myo-Inositol; N-Acetyl-D-glucosamine; L-Proline; L-Amino acid; D-Mannose; Cobalt ion; D-Xylose; L-Valine; Cellobiose; L-Threonine; Maltose; Adenosine; Lactose; Nitrate; Taurine; Riboflavin; L-Arabinose; HCO3-; Nickel; Inosine; Uridine; Spermidine; Thiosulfate; Deoxyguanosine; D-Galacturonate; Lipopolysaccharide; Thiamine; Xylitol; Guanosine; Mannitol; L-Isoleucine; 5-Aminolevulinate; Pectate; Cytidine; Carnitine; L-Cystine; Raffinose; Erythritol; Deoxyuridine; Deoxyadenosine; Betaine; D-Sorbitol; D-Methionine; Phospholipid; Deoxycytidine; Choline sulfate; Cyclomaltodextrin; alpha,alpha-Trehalose; Orthophosphoric monoester; Hydroxyproline; Inositol 1-phosphate; 4-Trimethylammoniobutanoate; 4-Amino-5-hydroxymethyl-2-methylpyrimidine; Sodium cation; Cyanate; D-Allose; Phthalate; Xylobiose; Bacitracin; Chitobiose; Nopaline; D-Rhamnose; Xanthosine; Lipoprotein; Maltotriose; Maltodextrin; Oleandomycin; Isomaltotriose; Digalacturonate; 2-Aminoethylphosphonate; Galactose oligosaccharide; Methyl beta-D-galactoside; (E)-4-(Trimethylammonio)but-2-enoate; Octopine; Ciprofloxacin; Melibiose; Deoxyinosine; Vitamin B12; Fe(III)hydroxamate; Fe(III)dicitrate; Fe-enterobactin; Molybdate; Norfloxacin; Capsular polysaccharide; Lipo-oligosaccharide; Teichoic acid; Hemine; Sparfloxacin; Moxifloxacin; Polymyxin B; Colistin sulfate; Fe2+; Fe3+; Alkanesulfonate; Coelichelin; AI-2; Mannopine; Nickel(2+); N-Formyl-4-amino-5-aminomethyl-2-methylpyrimidine; alpha-1,5-L-Arabinobiose; alpha-1,5-L-Arabinotriose; alpha-1,5-L-Arabinotetraose; Aldotetraouronic acid; Tungstate; D-Galactofuranose; S-Methyl-L-cysteine; Maltotetraose
